Cellular respiration > tricarboxylic acid cycle > succinate dehydrogenase complex > components > component SDH6
Oryza sativa ssp. indica, MapMan bin assignment (PLAZA 5.0)

Identifier: 2.3.6.1.6
Parent bin: Cellular respiration > tricarboxylic acid cycle > succinate dehydrogenase complex > components

Genes assigned to this bin (1):
- OsR498G0815062200.01
